Vitamin B6 metabolism in Anaerotignum lactatifermentans DSM 14214
Subsystem of AGORA2 Anaerotignum lactatifermentans DSM 14214, a genome-scale metabolic model of Anaerotignum lactatifermentans DSM 14214, version 2.01. It holds 5 reactions and 5 genes.

reaction | equation | compartment | EC | gene rule | PMID
Erythrose 4-phosphate dehydrogenase | D-Erythrose 4-phosphate + Water + Nicotinamide adenine dinucleotide ⇌ 4-Phospho-D-erythronate + 2 proton + Nicotinamide adenine dinucleotide - reduced | cytosol | 1.2.1.72 | BUB35_RS13180 or BUB35_RS12225 | -
Pyridoxine biosynthesis glutamine amidotransferase | Glyceraldehyde 3-phosphate + L-glutamine + D-ribulose 5-phosphate(2-) → L-glutamate + 3 Water + proton + hydrogenphosphate + Pyridoxal 5-phosphate | cytosol | 2.4.2.- | - | -
O-Phospho-4-hydroxy-L-threonine:2-oxoglutarate aminotransferase | L-glutamate + 2-Oxo-3-hydroxy-4-phosphobutanoate ⇌ 2-Oxoglutarate + O-Phospho-4-hydroxy-L-threonine | cytosol | 2.6.1.52 | BUB35_RS02790 | -
4-Hydroxy-L-threonine synthase | Water + O-Phospho-4-hydroxy-L-threonine → 4-Hydroxy-L-threonine + hydrogenphosphate | cytosol | 4.2.3.1 | BUB35_RS14575 | -
NAD-dependent threonine 4-phosphate dehydrogenase | Nicotinamide adenine dinucleotide + O-Phospho-4-hydroxy-L-threonine ⇌ 2-Amino-3-oxo-4-phosphonooxybutyrate + proton + Nicotinamide adenine dinucleotide - reduced | cytosol | 1.1.1.262 | BUB35_RS09160 | -